# Monobactam biosynthesis - Nocardia cyriacigeorgica
KEGG pathway ncy00261
Organism: Nocardia cyriacigeorgica (Prokaryotes > Bacteria > Actinomycetota > Nocardia)
Projected from a reference pathway through KEGG orthologs, so not all of it need apply to this organism.
Class: Metabolism > Biosynthesis of other secondary metabolites

Reactions:
- L-4-Hydroxyphenylglycine + L-Arginine + L-Serine => Nocardicin G. 5 ATP + 3 L-4-Hydroxyphenylglycine + L-Arginine + L-Serine + H2O <=> 5 AMP + 5 Diphosphate + Nocardicin G + L-4-Hydroxyphenylglycyl-L-arginine (R10880). Catalysed by MbtH protein: Conserved protein of unknown function (NOCYR_0562), NOCYR_4842.
- L-Aspartate => 4-Phospho-L-aspartate. ATP + L-Aspartate <=> ADP + 4-Phospho-L-aspartate (R00480, EC 2.7.2.4). Catalysed by aspartate kinase: lysC (NOCYR_0296).
- Sulfate => Adenylyl sulfate. ATP + Sulfate <=> Diphosphate + Adenylyl sulfate (R00529, EC 2.7.7.4). Catalysed by bifunctional enzyme CysN/CysC: cysNC (NOCYR_2533); sulfate adenylyltransferase subunit 1: cysN (NOCYR_1484); sulfate adenylyltransferase subunit 2: cysD (NOCYR_1485), cysD (NOCYR_2534).
- Pyruvate + L-Aspartate 4-semialdehyde => (2S,4S)-4-Hydroxy-2,3,4,5-tetrahydrodipicolinate. L-Aspartate 4-semialdehyde + Pyruvate <=> (2S,4S)-4-Hydroxy-2,3,4,5-tetrahydrodipicolinate + H2O (R10147, EC 4.3.3.7). Catalysed by 4-hydroxy-tetrahydrodipicolinate synthase: dapA (NOCYR_3742), NOCYR_2263.
- (2S,4S)-4-Hydroxy-2,3,4,5-tetrahydrodipicolinate => 2,3,4,5-Tetrahydrodipicolinate. 2,3,4,5-Tetrahydrodipicolinate + NAD+ + H2O <=> (2S,4S)-4-Hydroxy-2,3,4,5-tetrahydrodipicolinate + NADH + H+ (R04198, EC 1.17.1.8). Catalysed by 4-hydroxy-tetrahydrodipicolinate reductase: dapB (NOCYR_3750).
- (2S,4S)-4-Hydroxy-2,3,4,5-tetrahydrodipicolinate => 2,3,4,5-Tetrahydrodipicolinate. 2,3,4,5-Tetrahydrodipicolinate + NADP+ + H2O <=> (2S,4S)-4-Hydroxy-2,3,4,5-tetrahydrodipicolinate + NADPH + H+ (R04199, EC 1.17.1.8). Catalysed by 4-hydroxy-tetrahydrodipicolinate reductase: dapB.

Other genes on the map:
- asd (NOCYR_0297): aspartate-semialdehyde dehydrogenase [K00133; EC 1.2.1.11]
